MapMan bin: Multi-process regulation > Programmed Cell Death (PCD) system > PCD suppressor (BON)
Species: Triticum aestivum
Database: MapMan bin assignment (PLAZA 5.0)
Identifier: 27.2.5
Parent bin: Multi-process regulation > Programmed Cell Death (PCD) system

Genes assigned to this bin (10):
- LOC123144443 (protein BONZAI 1)
- LOC123053740 (protein BONZAI 3)
- LOC123153561 (protein BONZAI 3-like)
- LOC123137283 (protein BONZAI 1)
- LOC123135730 (protein BONZAI 3)
- LOC123127386 (protein BONZAI 1)
- LOC123131832 (protein BONZAI 3)
- LOC123181813 (protein BONZAI 3)
- LOC123130159 (protein BONZAI 3)
- LOC123143302 (protein BONZAI 3)
